MapMan bin: Multi-process regulation > TOR (Target Of Rapamycin) signalling > TORC complex > phosphatidylinositol kinase component TOR
Species: Acer truncatum
Database: MapMan bin assignment (PLAZA 5.0)
Identifier: 27.10.1.1
Parent bin: Multi-process regulation > TOR (Target Of Rapamycin) signalling > TORC complex

Genes assigned to this bin (2):
- Atru.chr4.144
- Atru.chr4.155
